Gut microbiome atlas model msp_1841: beta-Alanine metabolism
Organism: unclassified Alistipes (metagenomic species pangenome msp_1841)
5 reactions.
The model file names no subsystems; reactions are grouped by the subsystem or pathway that their identifiers have in BiGG, VMH, KEGG or MetaCyc, so a group may be only a fragment of its pathway.

- L-Aspartate + H+ => CO2 + beta-Alanine in the cytosol. L-Aspartate 1-carboxy-lyase (EC 4.1.1.11, 4.1.1.15), no gene assigned.
- 2-Oxoglutarate + beta-Alanine <=> L-Glutamate + 3-Oxopropanoate in the cytosol. 3-Aminopropanoate:2-oxoglutarate aminotransferase (EC 2.6.1.19, 2.6.1.55), no gene assigned.
- ATP + beta-Alanine + Pantoate => PPi + AMP + PAN in the cytosol. (R)-Pantoate:beta-alanine ligase (AMP-forming) (EC 6.3.2.1), no gene assigned.
- 3-Hydroxypropanoyl-CoA <=> H2O + Acrylyl-CoA in the cytosol. 3-Hydroxypropionyl-CoA hydro-lyase (EC 4.2.1.17), no gene assigned.
- Acrylyl-CoA + FADH2 => FAD + Propionyl-CoA in the cytosol. Propanoyl-CoA:(acceptor) 2,3-oxidoreductase (EC 1.3.99.3), no gene assigned.